Uracil degradation via oxidative pathway in Nocardioides glacieisoli

Class: Pyrimidine metabolism. Proteins placed by automatic annotation (unreviewed entries).

Sub-pathway: malonate and urea from uracil
Step 2 of 3: barbiturase (EC 3.5.2.1). Genes: EUA06_09640 (A0A4Q2RVP5)
  barbiturate + H2O = 3-oxo-3-ureidopropanoate [RHEA:18653]
